A KEGG organism pathway
Organism: Enterobacter pseudoroggenkampii (Prokaryotes > Bacteria > Enterobacteria > Enterobacter)
Genes are placed on KEGG's reference pathway by orthology. The organism may not use every step.

Reaction sequence 1
(1) D-Fructose 6-phosphate => D-Glucosamine 6-phosphate. L-Glutamine + D-Fructose 6-phosphate <=> L-Glutamate + D-Glucosamine 6-phosphate (R00768, EC 2.6.1.16). Catalysed by glutamine---fructose-6-phosphate transaminase (isomerizing): glmS (QVH39_23115).
(2) D-Glucosamine 6-phosphate <=> alpha-D-Glucosamine 1-phosphate. alpha-D-Glucosamine 1-phosphate <=> D-Glucosamine 6-phosphate (R02060, EC 5.4.2.10). Catalysed by phosphoglucosamine mutase: glmM (QVH39_20515).
(3) alpha-D-Glucosamine 1-phosphate => N-Acetyl-alpha-D-glucosamine 1-phosphate. Acetyl-CoA + alpha-D-Glucosamine 1-phosphate <=> CoA + N-Acetyl-alpha-D-glucosamine 1-phosphate (R05332, EC 2.3.1.157). Catalysed by bifunctional UDP-N-acetylglucosamine pyrophosphorylase / glucosamine-1-phosphate N-acetyltransferase: glmU (QVH39_23110).
(4) N-Acetyl-alpha-D-glucosamine 1-phosphate => UDP-N-acetyl-alpha-D-glucosamine. UTP + N-Acetyl-alpha-D-glucosamine 1-phosphate <=> Diphosphate + UDP-N-acetyl-alpha-D-glucosamine (R00416, EC 2.7.7.23). Catalysed by bifunctional UDP-N-acetylglucosamine pyrophosphorylase / glucosamine-1-phosphate N-acetyltransferase: glmU.
(5) UDP-N-acetyl-alpha-D-glucosamine => UDP-N-acetyl-3-(1-carboxyvinyl)-D-glucosamine. Phosphoenolpyruvate + UDP-N-acetyl-alpha-D-glucosamine <=> UDP-N-acetyl-3-(1-carboxyvinyl)-D-glucosamine + Orthophosphate (R00660, EC 2.5.1.7). Catalysed by UDP-N-acetylglucosamine 1-carboxyvinyltransferase: murA (QVH39_20590).
(6) UDP-N-acetyl-3-(1-carboxyvinyl)-D-glucosamine => UDP-N-acetylmuramate. UDP-N-acetylmuramate + NAD+ <=> UDP-N-acetyl-3-(1-carboxyvinyl)-D-glucosamine + NADH + H+ (R03191, EC 1.3.1.98). Catalysed by UDP-N-acetylmuramate dehydrogenase: murB (QVH39_22080). Alternatively: UDP-N-acetylmuramate + NADP+ <=> UDP-N-acetyl-3-(1-carboxyvinyl)-D-glucosamine + NADPH + H+ (R03192, EC 1.3.1.98). Catalysed by UDP-N-acetylmuramate dehydrogenase: murB.

Reaction sequence 2
(1) alpha-D-Glucose => alpha-D-Glucose 6-phosphate. ATP + alpha-D-Glucose <=> ADP + alpha-D-Glucose 6-phosphate (R01786, EC 2.7.1.2). Catalysed by glucokinase: glk (QVH39_16570).
(2) alpha-D-Glucose 6-phosphate <=> D-Glucose 1-phosphate. D-Glucose 1-phosphate <=> alpha-D-Glucose 6-phosphate (R00959, EC 5.4.2.2). Catalysed by phosphoglucomutase: pgm (QVH39_06240).
(3) D-Glucose 1-phosphate <=> UDP-glucose. UTP + D-Glucose 1-phosphate <=> Diphosphate + UDP-glucose (R00289, EC 2.7.7.9). Catalysed by UTP--glucose-1-phosphate uridylyltransferase: galU (QVH39_13280), galF (QVH39_15230).

Reaction sequence 3
(1) D-Fructose 6-phosphate <=> D-Mannose 6-phosphate. D-Mannose 6-phosphate <=> D-Fructose 6-phosphate (R00772, EC 5.3.1.8). Catalysed by mannose-6-phosphate isomerase: manA (QVH39_09965), manA (QVH39_11635).
(2) D-Mannose 6-phosphate <=> D-Mannose 1-phosphate (R01818, EC 5.4.2.8). Catalysed by phosphomannomutase: cpsG (QVH39_15265).
(3) D-Mannose 1-phosphate <=> GDP-mannose. GTP + D-Mannose 1-phosphate <=> Diphosphate + GDP-mannose (R00885, EC 2.7.7.13). Catalysed by mannose-1-phosphate guanylyltransferase: cpsB (QVH39_15270).

Reaction sequence 4
(1) alpha-D-Galactose => alpha-D-Galactose 1-phosphate. ATP + alpha-D-Galactose <=> ADP + alpha-D-Galactose 1-phosphate (R01092, EC 2.7.1.6). Catalysed by galactokinase: galK (QVH39_06485).
(2) alpha-D-Galactose 1-phosphate <=> UDP-alpha-D-galactose. UDP-glucose + alpha-D-Galactose 1-phosphate <=> D-Glucose 1-phosphate + UDP-alpha-D-galactose (R00955, EC 2.7.7.12). Catalysed by UDPglucose--hexose-1-phosphate uridylyltransferase: galT (QVH39_06490).

Reaction sequence 5
(1) UDP-glucose => UDP-glucuronate. UDP-glucose + H2O + 2 NAD+ <=> UDP-glucuronate + 2 NADH + 2 H+ (R00286, EC 1.1.1.22). Catalysed by UDPglucose 6-dehydrogenase: ugd (QVH39_15165).
(2) UDP-glucuronate <=> UDP-D-galacturonate (R01385, EC 5.1.3.6). Catalysed by UDP-glucuronate 4-epimerase: QVH39_15155.

Further reactions
* 1,6-Anhydro-N-acetyl-beta-muramate => N-Acetylmuramic acid 6-phosphate. ATP + 1,6-Anhydro-N-acetyl-beta-muramate + H2O <=> ADP + N-Acetylmuramic acid 6-phosphate (R12755, EC 2.7.1.170). Catalysed by anhydro-N-acetylmuramic acid kinase: anmK (QVH39_09835).
* N-Acetyl-D-glucosamine => N-Acetyl-D-glucosamine 6-phosphate. ATP + N-Acetyl-D-glucosamine <=> ADP + N-Acetyl-D-glucosamine 6-phosphate (R01201, EC 2.7.1.59). Catalysed by N-acetylglucosamine kinase: nagK (QVH39_08870).
* UDP-glucose <=> UDP-alpha-D-galactose (R00291, EC 5.1.3.2). Catalysed by UDP-glucose 4-epimerase: galE (QVH39_06495).
* D-Glucosamine 6-phosphate => D-Fructose 6-phosphate. D-Glucosamine 6-phosphate + H2O <=> D-Fructose 6-phosphate + Ammonia (R00765, EC 3.5.99.6). Catalysed by glucosamine-6-phosphate deaminase: nagB (QVH39_06190).
* UDP-N-acetyl-alpha-D-glucosamine <=> UDP-N-acetyl-D-mannosamine (R00420, EC 5.1.3.14). Catalysed by UDP-N-acetylglucosamine 2-epimerase (non-hydrolysing): wecB (QVH39_22395).
* Chitin => N-Acetyl-D-glucosamine. Chitin + H2O <=> N-Acetyl-D-glucosamine + Chitin (R01206, EC 3.2.1.14). Catalysed by chitinase: QVH39_07290, QVH39_09085.
* N-Acetyl-D-mannosamine 6-phosphate <=> N-Acetyl-D-glucosamine 6-phosphate. N-Acetyl-D-glucosamine 6-phosphate <=> N-Acetyl-D-mannosamine 6-phosphate (R02087, EC 5.1.3.9). Catalysed by N-acylglucosamine-6-phosphate 2-epimerase: QVH39_18580.
* N-Acetyl-D-glucosamine 6-phosphate => D-Glucosamine 6-phosphate. N-Acetyl-D-glucosamine 6-phosphate + H2O <=> D-Glucosamine 6-phosphate + Acetate (R02059, EC 3.5.1.25). Catalysed by N-acetylglucosamine-6-phosphate deacetylase: nagA (QVH39_06185).
* N-Acetyl-D-glucosamine => N-Acetyl-D-glucosamine 6-phosphate. Protein N(pi)-phospho-L-histidine + N-Acetyl-D-glucosamine <=> Protein histidine + N-Acetyl-D-glucosamine 6-phosphate (R05199, EC 2.7.1.193). Catalysed by sugar PTS system EIIA component: crr (QVH39_16720); N-acetylglucosamine PTS system EIICBA or EIICB component: nagE (QVH39_18300), nagE (QVH39_06195).
* Chitin => Chitobiose. Chitin + H2O <=> Chitobiose + Chitin (R02334, EC 3.2.1.14). Catalysed by chitinase: QVH39_07290, QVH39_09085.
* Chitobiose => N-Acetyl-D-glucosamine. Chitobiose + H2O <=> 2 N-Acetyl-D-glucosamine (R00022, EC 3.2.1.52). Catalysed by beta-N-acetylhexosaminidase: nagZ (QVH39_08780); hexosaminidase: QVH39_02480.
* N-Acetylmuramic acid 6-phosphate <=> N-Acetyl-D-glucosamine 6-phosphate. (R)-Lactate + N-Acetyl-D-glucosamine 6-phosphate <=> N-Acetylmuramic acid 6-phosphate + H2O (R08555, EC 4.2.1.126). Catalysed by N-acetylmuramic acid 6-phosphate etherase: murQ (QVH39_17455), QVH39_14870.
* N-Acetylmuramate => N-Acetylmuramic acid 6-phosphate. N-Acetylmuramate + Protein N(pi)-phospho-L-histidine <=> N-Acetylmuramic acid 6-phosphate + Protein histidine (R08559, EC 2.7.1.192). Catalysed by sugar PTS system EIIA component: crr.
* alpha-D-Glucose 6-phosphate <=> beta-D-Fructose 6-phosphate (R02740, EC 5.3.1.9). Catalysed by glucose-6-phosphate isomerase: pgi (QVH39_01245).
* alpha-D-Glucose 6-phosphate <=> D-Fructose 6-phosphate (R13199, EC 5.3.1.9). Catalysed by glucose-6-phosphate isomerase: pgi.
* D-Glucose 1-phosphate <=> ADP-glucose. ATP + D-Glucose 1-phosphate <=> Diphosphate + ADP-glucose (R00948, EC 2.7.7.27). Catalysed by glucose-1-phosphate adenylyltransferase: glgC (QVH39_21660).
* 1,4-beta-D-Xylan => D-Xylose. D-Xylose + 1,4-beta-D-Xylan <=> 1,4-beta-D-Xylan + H2O (R01433, EC 3.2.1.37). Catalysed by xylan 1,4-beta-xylosidase: QVH39_02555.
* D-Mannose => D-Mannose 6-phosphate. Protein N(pi)-phospho-L-histidine + D-Mannose <=> Protein histidine + D-Mannose 6-phosphate (R02630, EC 2.7.1.191). Catalysed by mannose PTS system EIIAB component: manX (QVH39_14085); mannose PTS system EIIC component: manY (QVH39_14090); mannose PTS system EIID component: QVH39_14095.
* GDP-L-fucose <=> GDP-4-dehydro-6-deoxy-D-mannose. GDP-L-fucose + NADP+ <=> GDP-4-dehydro-6-deoxy-D-mannose + NADPH + H+ (R05692, EC 1.1.1.271). Catalysed by GDP-L-fucose synthase: QVH39_15285.
* D-Fructose => D-Fructose 6-phosphate. ATP + D-Fructose <=> ADP + D-Fructose 6-phosphate (R00760, EC 2.7.1.4). Catalysed by fructokinase: mak (QVH39_04645), QVH39_11675, QVH39_12040.
* D-Glucose => alpha-D-Glucose 6-phosphate. Protein N(pi)-phospho-L-histidine + D-Glucose <=> Protein histidine + alpha-D-Glucose 6-phosphate (R02738, EC 2.7.1.199). Catalysed by sugar PTS system EIIA component: crr; glucose PTS system EIICB or EIICBA component: ptsG (QVH39_08755); maltose/glucose PTS system EIICB component: QVH39_17295, QVH39_18585, malX (QVH39_09935); glucose PTS system EIICBA or EIICB component: QVH39_05270.

Other genes on the map
* wecC (QVH39_22390): UDP-N-acetyl-D-mannosamine dehydrogenase [K02472; EC 1.1.1.336]
* arnA (QVH39_21825): bifunctional UDP-4-amino-4-deoxy-L-arabinose formyltransferase/UDP-glucuronic acid oxidase ArnA [K10011; EC 2.1.2.13, 1.1.1.305]
* arnB (QVH39_21835): UDP-4-amino-4-deoxy-L-arabinose aminotransferase [K07806; EC 2.6.1.87]
* arnC (QVH39_21830): undecaprenyl-phosphate 4-deoxy-4-formamido-L-arabinose transferase [K10012; EC 2.4.2.53]
* arnD (QVH39_21820): 4-deoxy-4-formamido-L-arabinose-phosphoundecaprenol deformylase [K13014; EC 3.5.1.-]
* gmd (QVH39_15290): GDP-mannose 4,6-dehydratase [K01711; EC 4.2.1.47]

The pathway described above: Amino sugar and nucleotide sugar metabolism - Enterobacter pseudoroggenkampii
KEGG pathway epu00520
Class: Metabolism > Glycan biosynthesis and metabolism

Modules complete in this genome
* UDP-Glc biosynthesis, Glc => UDP-Glc (M00549)
* UDP-Gal biosynthesis, Gal => UDP-Gal (M00554)
* UDP-GlcNAc biosynthesis, prokaryotes, Fru-6P => UDP-GlcNAc (M00909)
* UDP-MurNAc biosynthesis, Fru-6P => UDP-MurNAc (M00995)
* UDP-GlcA/GalA biosynthesis, UDP-Glc => UDP-GlcA => UDP-GalA (M00999)
* GDP-Man biosynthesis, Fru-6P => GDP-Man (M01000)
